Citrate cycle (TCA cycle) - Rhodopirellula sp. P2
KEGG pathway rhoi00020
Organism: Rhodopirellula sp. P2 (Prokaryotes > Bacteria > Planctomycetota > Rhodopirellula)
The steps and any description are KEGG's general ones. This genome's genes are matched to them by orthology.
Only part of this genome's gene assignments is listed here.
Class: Metabolism > Carbohydrate metabolism

The citrate cycle (TCA cycle, Krebs cycle) is an important aerobic pathway for the final steps of the oxidation of carbohydrates and fatty acids. The cycle starts with acetyl-CoA, the activated form of acetate, derived from glycolysis and pyruvate oxidation for carbohydrates and from beta oxidation of fatty acids. The two-carbon acetyl group in acetyl-CoA is transferred to the four-carbon compound of oxaloacetate to form the six-carbon compound of citrate. In a series of reactions two carbons in citrate are oxidized to CO2 and the reaction pathway supplies NADH for use in the oxidative phosphorylation and other metabolic processes. The pathway also supplies important precursor metabolites including 2-oxoglutarate. At the end of the cycle the remaining four-carbon part is transformed back to oxaloacetate. According to the genome sequence data, many organisms seem to lack genes for the full cycle, but contain genes for specific segments.

Citrate cycle, second carbon oxidation, 2-oxoglutarate => oxaloacetate (module M00011, complete in this genome):
Step 1: 2-Oxoglutarate + Enzyme N6-(lipoyl)lysine => [Dihydrolipoyllysine-residue succinyltransferase] S-succinyldihydrolipoyllysine. 2-Oxoglutarate + Thiamin diphosphate <=> 3-Carboxy-1-hydroxypropyl-ThPP + CO2 (R00621, EC 1.2.4.2). Catalysed by 2-oxoglutarate dehydrogenase E1 component: PSR62_05555. Then: 3-Carboxy-1-hydroxypropyl-ThPP + Enzyme N6-(lipoyl)lysine <=> [Dihydrolipoyllysine-residue succinyltransferase] S-succinyldihydrolipoyllysine + Thiamin diphosphate (R03316, EC 1.2.4.2). Catalysed by 2-oxoglutarate dehydrogenase E1 component: PSR62_05555. Alternatively: 2-Oxoglutarate + Enzyme N6-(lipoyl)lysine <=> [Dihydrolipoyllysine-residue succinyltransferase] S-succinyldihydrolipoyllysine + CO2 (R01700, EC 1.2.4.2). Catalysed by 2-oxoglutarate dehydrogenase E1 component: PSR62_05555.
Step 2: [Dihydrolipoyllysine-residue succinyltransferase] S-succinyldihydrolipoyllysine <=> Succinyl-CoA + Enzyme N6-(dihydrolipoyl)lysine. Succinyl-CoA + Enzyme N6-(dihydrolipoyl)lysine <=> CoA + [Dihydrolipoyllysine-residue succinyltransferase] S-succinyldihydrolipoyllysine (R02570, EC 2.3.1.61). Catalysed by 2-oxoglutarate dehydrogenase E2 component (dihydrolipoamide succinyltransferase): odhB (PSR62_05290).
Step 3: Enzyme N6-(dihydrolipoyl)lysine <=> Enzyme N6-(lipoyl)lysine. Enzyme N6-(dihydrolipoyl)lysine + NAD+ <=> Enzyme N6-(lipoyl)lysine + NADH + H+ (R07618, EC 1.8.1.4). Catalysed by dihydrolipoyl dehydrogenase: lpdA (PSR62_18260), lpdA (PSR62_20880).
Alternative to steps 1-2: 2-Oxoglutarate <=> Succinyl-CoA. 2 Reduced ferredoxin + Succinyl-CoA + CO2 + 2 H+ <=> 2 Oxidized ferredoxin + 2-Oxoglutarate + CoA (R01197, EC 1.2.7.11, 1.2.7.3). Catalysed by 2-oxoglutarate/2-oxoacid ferredoxin oxidoreductase subunit alpha: PSR62_09715; 2-oxoglutarate/2-oxoacid ferredoxin oxidoreductase subunit beta: PSR62_09720.
Step 4: Succinyl-CoA <=> Succinate. ATP + Succinate + CoA <=> ADP + Orthophosphate + Succinyl-CoA (R00405, EC 6.2.1.5). Catalysed by succinyl-CoA synthetase alpha subunit: sucD (PSR62_02310); succinyl-CoA synthetase beta subunit: sucC (PSR62_02315).
Step 5: Succinate <=> Fumarate. Quinone + Succinate <=> Hydroquinone + Fumarate (R02164, EC 1.3.5.1). Catalysed by succinate dehydrogenase flavoprotein subunit: sdhA (PSR62_02470); succinate dehydrogenase iron-sulfur subunit: sdhB (PSR62_02475).
Step 6: Fumarate <=> (S)-Malate. (S)-Malate <=> Fumarate + H2O (R01082, EC 4.2.1.2). Catalysed by fumarate hydratase, class II: PSR62_08310.
Step 7: (S)-Malate <=> Oxaloacetate. (S)-Malate + NAD+ <=> Oxaloacetate + NADH + H+ (R00342, EC 1.1.1.37). Catalysed by malate dehydrogenase: mdh (PSR62_08270).

Citrate cycle, first carbon oxidation, oxaloacetate => 2-oxoglutarate (module M00010, complete in this genome):
Step 1: Oxaloacetate + Acetyl-CoA <=> Citrate. Citrate + CoA <=> Acetyl-CoA + H2O + Oxaloacetate (R00351, EC 2.3.3.1). Catalysed by citrate synthase: PSR62_10180.
Step 2: Citrate <=> Isocitrate. Citrate <=> cis-Aconitate + H2O (R01325, EC 4.2.1.3). Catalysed by aconitate hydratase A / 2-methylisocitrate dehydratase: acnA (PSR62_19350). Then: Isocitrate <=> cis-Aconitate + H2O (R01900, EC 4.2.1.3). Catalysed by aconitate hydratase A / 2-methylisocitrate dehydratase: acnA. Alternatively: Citrate <=> Isocitrate (R01324, EC 4.2.1.3). Catalysed by aconitate hydratase A / 2-methylisocitrate dehydratase: acnA.
Step 3: Isocitrate => 2-Oxoglutarate. Isocitrate + NADP+ <=> Oxalosuccinate + NADPH + H+ (R01899, EC 1.1.1.42). Catalysed by isocitrate dehydrogenase: PSR62_20165. Then: Oxalosuccinate <=> 2-Oxoglutarate + CO2 (R00268, EC 1.1.1.42). Catalysed by isocitrate dehydrogenase: PSR62_20165. Alternatively: Isocitrate + NADP+ <=> 2-Oxoglutarate + CO2 + NADPH + H+ (R00267, EC 1.1.1.42). Catalysed by isocitrate dehydrogenase: PSR62_20165.

Pyruvate oxidation, pyruvate => acetyl-CoA (module M00307, complete in this genome):
Step 1: Pyruvate + Thiamin diphosphate => 2-(alpha-Hydroxyethyl)thiamine diphosphate. Pyruvate + Thiamin diphosphate <=> 2-(alpha-Hydroxyethyl)thiamine diphosphate + CO2 (R00014, EC 1.2.4.1). Catalysed by pyruvate dehydrogenase E1 component: aceE (PSR62_15820).
Step 2: 2-(alpha-Hydroxyethyl)thiamine diphosphate + Enzyme N6-(lipoyl)lysine <=> [Dihydrolipoyllysine-residue acetyltransferase] S-acetyldihydrolipoyllysine + Thiamin diphosphate (R03270, EC 1.2.4.1). Catalysed by pyruvate dehydrogenase E1 component: aceE.
Step 3: [Dihydrolipoyllysine-residue acetyltransferase] S-acetyldihydrolipoyllysine <=> Acetyl-CoA + Enzyme N6-(dihydrolipoyl)lysine. Acetyl-CoA + Enzyme N6-(dihydrolipoyl)lysine <=> CoA + [Dihydrolipoyllysine-residue acetyltransferase] S-acetyldihydrolipoyllysine (R02569, EC 2.3.1.12). Catalysed by pyruvate dehydrogenase E2 component (dihydrolipoyllysine-residue acetyltransferase): PSR62_15815.
Alternative to steps 1-3: Pyruvate => Acetyl-CoA. Pyruvate + CoA + NAD+ <=> Acetyl-CoA + CO2 + NADH + H+ (R00209, EC 1.2.1.104). Catalysed by pyruvate dehydrogenase E1 component: aceE; dihydrolipoyl dehydrogenase: lpdA; pyruvate dehydrogenase E2 component (dihydrolipoyllysine-residue acetyltransferase): PSR62_15815. Alternatively: 2 Reduced ferredoxin + Acetyl-CoA + CO2 + 2 H+ <=> 2 Oxidized ferredoxin + Pyruvate + CoA (R01196, EC 1.2.7.11). Catalysed by 2-oxoglutarate/2-oxoacid ferredoxin oxidoreductase subunit alpha: PSR62_09715; 2-oxoglutarate/2-oxoacid ferredoxin oxidoreductase subunit beta: PSR62_09720.
Step 4: Enzyme N6-(dihydrolipoyl)lysine <=> Enzyme N6-(lipoyl)lysine. Reaction R07618 (lpdA), as in step 3 of module M00011.

Further reactions:
Pyruvate => Oxaloacetate. ATP + Pyruvate + HCO3- <=> ADP + Orthophosphate + Oxaloacetate (R00344, EC 6.4.1.1). Catalysed by pyruvate carboxylase: PSR62_02545.

Modules complete in this genome:
Citrate cycle, first carbon oxidation, oxaloacetate => 2-oxoglutarate (M00010)
Citrate cycle, second carbon oxidation, 2-oxoglutarate => oxaloacetate (M00011)
Pyruvate oxidation, pyruvate => acetyl-CoA (M00307)
